# Sulfur metabolism - Xanthobacter dioxanivorans
KEGG pathway xdi00920
Organism: Xanthobacter dioxanivorans (Prokaryotes > Bacteria > Alphaproteobacteria > Xanthobacter)
Derived from the reference map by orthology, which does not show that the pathway is active here.
Class: Metabolism > Energy metabolism

Assimilatory sulfate reduction, sulfate => H2S (module M00176, complete in this genome)
Step 1: Sulfate <=> Adenylyl sulfate. ATP + Sulfate <=> Diphosphate + Adenylyl sulfate (R00529, EC 2.7.7.4). Catalysed by bifunctional enzyme CysN/CysC: cysN (EZH22_14740); sulfate adenylyltransferase subunit 2: cysD (EZH22_14745).
Step 2: Adenylyl sulfate => 3'-Phosphoadenylyl sulfate. ATP + Adenylyl sulfate <=> ADP + 3'-Phosphoadenylyl sulfate (R00509, EC 2.7.1.25). Catalysed by bifunctional enzyme CysN/CysC: cysN.
Step 3: 3'-Phosphoadenylyl sulfate => Sulfite. Thioredoxin + 3'-Phosphoadenylyl sulfate <=> Thioredoxin disulfide + Sulfite + Adenosine 3',5'-bisphosphate (R02021, EC 1.8.4.8). Catalysed by phosphoadenosine phosphosulfate reductase: EZH22_16385.
Step 4: Sulfite <=> Hydrogen sulfide. Hydrogen sulfide + 3 NADP+ + 3 H2O <=> Sulfite + 3 NADPH + 3 H+ (R00858, EC 1.8.1.2). Catalysed by sulfite reductase (NADPH) flavoprotein alpha-component: EZH22_10135, EZH22_26950; sulfite reductase (NADPH) hemoprotein beta-component: EZH22_16395.

Cysteine biosynthesis, serine => cysteine (module M00021, complete in this genome)
Step 1: L-Serine => O-Acetyl-L-serine. L-Serine + Acetyl-CoA <=> O-Acetyl-L-serine + CoA (R00586, EC 2.3.1.30). Catalysed by serine O-acetyltransferase: EZH22_01695, cysE (EZH22_17365).
Step 2: O-Acetyl-L-serine + Hydrogen sulfide => L-Cysteine. O-Acetyl-L-serine + Hydrogen sulfide <=> L-Cysteine + Acetate (R00897, EC 2.5.1.47). Catalysed by cysteine synthase: cysK (EZH22_04270), EZH22_12260, EZH22_23130.

Dimethylsulfoniopropionate (DMSP) degradation, demethylation pathway, DMSP => methanethiol (module M00990, partly present)
Step 1: S,S-Dimethyl-beta-propiothetin => 3-(Methylthio)propanoate. Reaction R10333. No gene is listed for this step.
Step 2: 3-(Methylthio)propanoate => 3-(Methylthio)propanoyl-CoA. ATP + 3-(Methylthio)propanoate + CoA <=> AMP + Diphosphate + 3-(Methylthio)propanoyl-CoA (R10820, EC 6.2.1.44). Catalysed by 3-(methylthio)propionyl---CoA ligase: EZH22_09545.
Step 3: 3-(Methylthio)propanoyl-CoA => 3-(Methylthio)acryloyl-CoA. 3-(Methylthio)propanoyl-CoA + Acceptor <=> 3-(Methylthio)acryloyl-CoA + Reduced acceptor (R11130, EC 1.3.99.41). Catalysed by 3-(methylsulfanyl)propanoyl-CoA dehydrogenase: EZH22_14430, EZH22_18530, EZH22_26240.
Step 4: 3-(Methylthio)acryloyl-CoA => Methanethiol + Acetaldehyde. Reaction R10936. No gene is listed for this step.

Further reactions
* Thiosulfate => Tetrathionate. 2 Thiosulfate + 2 Ferricytochrome c <=> Tetrathionate + 2 Ferrocytochrome c (R00029, EC 1.8.2.2). Catalysed by thiosulfate dehydrogenase: EZH22_13645.
* Thiosulfate => Sulfate. Thiosulfate + 5 H2O + 8 Ferricytochrome c <=> 2 Sulfate + 8 Ferrocytochrome c + 10 H+ (R10151). Catalysed by L-cysteine S-thiosulfotransferase: soxA (EZH22_00525); L-cysteine S-thiosulfotransferase: soxX (EZH22_00530); S-sulfosulfanyl-L-cysteine sulfohydrolase: soxB (EZH22_00510); sulfane dehydrogenase subunit SoxC: soxC (EZH22_00505); sulfur-oxidizing protein SoxY: soxY (EZH22_00520), EZH22_07445; sulfur-oxidizing protein SoxZ: soxZ (EZH22_00515), soxZ (EZH22_20875); S-disulfanyl-L-cysteine oxidoreductase SoxD: EZH22_00500.
* Hydrogen sulfide => Sulfur. Hydrogen sulfide + 2 Ferricytochrome c <=> Sulfur + 2 Ferrocytochrome c + 2 H+ (R09499, EC 1.8.2.3). Catalysed by sulfide dehydrogenase [flavocytochrome c] flavoprotein chain: EZH22_00485.
* 3'-Phosphoadenylyl sulfate => Adenylyl sulfate. 3'-Phosphoadenylyl sulfate + H2O <=> Adenylyl sulfate + Orthophosphate (R00508, EC 3.1.3.7). Catalysed by 3'(2'), 5'-bisphosphate nucleotidase: cysQ (EZH22_17450).
* O-Succinyl-L-homoserine + Hydrogen sulfide => Succinate + L-Homocysteine. O-Succinyl-L-homoserine + Hydrogen sulfide <=> L-Homocysteine + Succinate (R01288, EC 2.5.1.-). Catalysed by O-succinylhomoserine sulfhydrylase: EZH22_03230.
* Thiosulfate => Sulfite. Thiosulfate + Cyanide ion <=> Sulfite + Thiocyanate (R01931, EC 2.8.1.1). Catalysed by thiosulfate/3-mercaptopyruvate sulfurtransferase: EZH22_04150, EZH22_13670, sseA (EZH22_23135), EZH22_27755, EZH22_29355.
* Alkanesulfonate => Sulfite. Alkanesulfonate + Reduced FMN + Oxygen <=> Aldehyde + FMN + Sulfite + H2O (R07210, EC 1.14.14.5). Catalysed by FMN reductase: EZH22_15855; alkanesulfonate monooxygenase: EZH22_12490, ssuD (EZH22_12985).
* Methanesulfonic acid => Sulfite. Methanesulfonic acid + NADH + H+ + Oxygen <=> Formaldehyde + NAD+ + Sulfite + H2O (R09513, EC 1.14.13.111). Catalysed by toluene monooxygenase system ferredoxin subunit: EZH22_10100, EZH22_20215.
* Methanesulfonic acid => Sulfite. Methanesulfonic acid + Reduced FMN + Oxygen <=> FMN + Sulfite + H2O + Formaldehyde (R10206, EC 1.14.14.34, 1.14.14.5). Catalysed by FMN reductase: EZH22_15855; alkanesulfonate monooxygenase: EZH22_12490, ssuD.

Other genes on the map
* EZH22_03460: sulfate ABC transporter substrate-binding protein [K02048]
* EZH22_16380: sulfate ABC transporter substrate-binding protein [K23163]
* cysT (EZH22_08735): sulfate ABC transporter permease subunit CysT [K02046]
* cysT (EZH22_16375): sulfate ABC transporter permease subunit CysT [K02046]
* cysW (EZH22_08740): sulfate ABC transporter permease subunit CysW [K02047]
* cysW (EZH22_16370): sulfate ABC transporter permease subunit CysW [K02047]
* EZH22_16365: sulfate/molybdate ABC transporter ATP-binding protein [K02045; EC 7.3.2.3]
* EZH22_00825: ABC transporter substrate-binding protein [K15553]
* EZH22_01660: PhnD/SsuA/transferrin family substrate-binding protein [K15553]
* EZH22_01665: nitrate ABC transporter substrate-binding protein [K15553]
* EZH22_01820: ABC transporter substrate-binding protein [K15553]
* EZH22_01850: ABC transporter substrate-binding protein [K15553]
* EZH22_08595: ABC transporter substrate-binding protein [K15553]
* EZH22_09085: ABC transporter substrate-binding protein [K15553]
* EZH22_12405: ABC transporter substrate-binding protein [K15553]
* EZH22_12475: NrtA/SsuA/CpmA family ABC transporter substrate-binding protein [K15553]
* EZH22_12990: ABC transporter substrate-binding protein [K15553]
* EZH22_13015: sulfonate ABC transporter substrate-binding protein [K15553]
* EZH22_16590: ABC transporter substrate-binding protein [K15553]
* EZH22_17180: ABC transporter substrate-binding protein [K15553]
* EZH22_25545: ABC transporter substrate-binding protein [K15553]
* EZH22_00160: hypothetical protein [K15554]
* EZH22_00170: ABC transporter permease [K15554]
* EZH22_00835: ABC transporter permease [K15554]
* EZH22_01650: ABC transporter permease [K15554]
* EZH22_01825: ABC transporter permease [K15554]
* EZH22_01830: ABC transporter permease subunit [K15554]
* EZH22_01855: ABC transporter permease [K15554]
* EZH22_02715: ABC transporter permease [K15554]
* EZH22_08600: ABC transporter permease [K15554]
* EZH22_09095: ABC transporter permease subunit [K15554]
* EZH22_12415: ABC transporter permease subunit [K15554]
* EZH22_12485: ABC transporter permease subunit [K15554]
* EZH22_13000: ABC transporter permease [K15554]
* EZH22_13010: ABC transporter permease subunit [K15554]
* EZH22_16600: ABC transporter permease [K15554]
* EZH22_17175: ABC transporter permease [K15554]
* EZH22_00830: ABC transporter ATP-binding protein [K15555; EC 7.6.2.14]
* EZH22_01655: ABC transporter ATP-binding protein [K15555; EC 7.6.2.14]
* EZH22_01835: ABC transporter ATP-binding protein [K15555; EC 7.6.2.14]
* EZH22_01860: ABC transporter ATP-binding protein [K15555; EC 7.6.2.14]
* EZH22_08605: ABC transporter ATP-binding protein [K15555; EC 7.6.2.14]
* EZH22_09100: ABC transporter ATP-binding protein [K15555; EC 7.6.2.14]
* EZH22_12410: ABC transporter ATP-binding protein [K15555; EC 7.6.2.14]
* EZH22_12480: ABC transporter ATP-binding protein [K15555; EC 7.6.2.14]
* EZH22_12995: ABC transporter ATP-binding protein [K15555; EC 7.6.2.14]
* EZH22_13005: ATP-binding cassette domain-containing protein [K15555; EC 7.6.2.14]
* EZH22_16595: ABC transporter ATP-binding protein [K15555; EC 7.6.2.14]
* EZH22_17170: ABC transporter ATP-binding protein [K15555; EC 7.6.2.14]
* EZH22_20120: ABC transporter ATP-binding protein [K15555; EC 7.6.2.14]
* EZH22_24200: ABC transporter ATP-binding protein [K15555; EC 7.6.2.14]
* EZH22_25540: ABC transporter ATP-binding protein [K15555; EC 7.6.2.14]

Modules complete in this genome
* Cysteine biosynthesis, serine => cysteine (M00021)
* Assimilatory sulfate reduction, sulfate => H2S (M00176)
* Sulfur oxidation, SOX system, thiosulfate => sulfate (M00595)
